Organism: Mus musculus (translated from human by orthology)

Regulation collected from pathway and interaction resources:
Esr1 (Estrogen receptor) regulates transcription of [this gene product] [HTRIdb, PAZAR, ReMap, DoRothEA confidence B; PMID 18414489]

Target: Cacng4
Identifier: Q9JJV4
Protein name: Voltage-dependent calcium channel gamma-4 subunit